Tropane, piperidine and pyridine alkaloid biosynthesis in Pyrobaculum sp. 1860
Subsystem of Path2Models BMID000000141866, a genome-scale metabolic model of Pyrobaculum sp. 1860. It holds 2 reactions and 4 genes.
The model assigns no subsystems; reactions are grouped by the KEGG pathway of their KEGG reaction, so a group may be only a fragment of its pathway. Arrows are two-way because the pipeline did not curate directions.

reaction | equation | compartment | EC | gene rule | PMID
MNXR32168_i: L-Phenylalanine:2-oxoglutarate aminotransferase | 2-oxoglutarate + L-phenylalanine <-> keto-phenylpyruvate + L-glutamate | intracellular | 2.6.1.1, 2.6.1.24, 2.6.1.42, 2.6.1.5, 2.6.1.57, 2.6.1.58, 2.6.1.60, 2.6.1.7, 2.6.1.9 | P186_RS11145 or P186_RS11275 or P186_RS00960 or P186_RS02215 | -
MNXR8072_i: L-phenylalanine:pyruvate aminotransferase | pyruvate + L-phenylalanine <-> keto-phenylpyruvate + L-alanine zwitterion | intracellular | 2.6.1.58 | P186_RS00960 or P186_RS02215 or P186_RS11145 or P186_RS11275 | -